L-serine biosynthesis in Desulfosporosinus youngiae DSM 17734

Class: Amino-acid biosynthesis. Proteins placed by automatic annotation (unreviewed entries).

Sub-pathway: L-serine from 3-phospho-D-glycerate
Step 1 of 3: phosphoglycerate dehydrogenase (EC 1.1.1.95); 2-oxoglutarate reductase (EC 1.1.1.399). Genes: DesyoDRAFT_0792 (H5XT04)
  (2R)-3-phosphoglycerate + NAD(+) = 3-phosphooxypyruvate + NADH + H(+) [RHEA:12641]
  (R)-2-hydroxyglutarate + NAD(+) = 2-oxoglutarate + NADH + H(+) [RHEA:49612]
Step 2 of 3: phosphoserine transaminase (EC 2.6.1.52). Genes: serC (DesyoDRAFT_0791, H5XT03)
  O-phospho-L-serine + 2-oxoglutarate = 3-phosphooxypyruvate + L-glutamate [RHEA:14329]
  4-(phosphooxy)-L-threonine + 2-oxoglutarate = (R)-3-hydroxy-2-oxo-4-phosphooxybutanoate + L-glutamate [RHEA:16573]
